Phospholipid metabolism in Thermus thermophilus HB27

Class: Lipid metabolism. Proteins placed by automatic annotation (unreviewed entries).

Member: acyl phosphate:glycerol-3-phosphate acyltransferase (EC 2.3.1.275). Genes: plsY (TT_C0187, Q72L74)
  an acyl phosphate + sn-glycerol 3-phosphate = a 1-acyl-sn-glycero-3-phosphate + phosphate [RHEA:34075]
